A KEGG organism pathway
Organism: Litorivicinus lipolyticus (Prokaryotes > Bacteria > other Gammaproteobacteria > Litorivicinus)
Derived from the reference map by orthology, which does not show that the pathway is active here.

## Interactions and regulation (reference wiring, genes placed by orthology)
* crp induces expression of GH975_08750 [zur].

## Genes
* hfq (GH975_11590): RNA chaperone Hfq [K03666]
* GH975_11220: anthranilate synthase component I [K01657; EC 4.1.3.27]
* GH975_11210: anthranilate/aminodeoxychorismate synthase component II [K01658; EC 4.1.3.27]
* GH975_07030: 3-deoxy-7-phosphoheptulonate synthase [K01626; EC 2.5.1.54]
* GH975_00875: 3-deoxy-7-phosphoheptulonate synthase [K01626; EC 2.5.1.54]
* GH975_00025: ABC transporter substrate-binding protein [K01999]
* GH975_01500: ABC transporter substrate-binding protein [K01999]
* GH975_00010: branched-chain amino acid ABC transporter permease [K01997]
* GH975_01495: branched-chain amino acid ABC transporter permease [K01997]
* GH975_00005: branched-chain amino acid ABC transporter permease [K01998]
* GH975_00020: ATP-binding cassette domain-containing protein [K01995]
* GH975_01485: ATP-binding cassette domain-containing protein [K01995]
* GH975_00015: ATP-binding cassette domain-containing protein [K01996]
* GH975_01480: ATP-binding cassette domain-containing protein [K01996]
* GH975_06175: hypothetical protein [K20276]
* GH975_08220: AMP-binding protein [K01897; EC 6.2.1.3]
* crp (GH975_11175): cAMP-activated global transcriptional regulator CRP [K10914]
* GH975_08750: transcriptional repressor [K09823]
* ribA (GH975_02135): GTP cyclohydrolase II [K01497; EC 3.5.4.25]
* ribD (GH975_02105): bifunctional diaminohydroxyphosphoribosylaminopyrimidine deaminase/5-amino-6-(5-phosphoribosylamino)uracil reductase RibD [K11752; EC 3.5.4.26, 1.1.1.193]
* GH975_05640: ABC transporter substrate-binding protein [K02035]
* GH975_05645: ABC transporter permease subunit [K02033]
* GH975_05650: ABC transporter permease subunit [K02034]
* GH975_05655: ATP-binding cassette domain-containing protein [K02031]
* GH975_06765: ATP-binding cassette domain-containing protein [K02031]
* yidC (GH975_00650): membrane protein insertase YidC [K03217]
* secE (GH975_09940): preprotein translocase subunit SecE [K03073]
* secG (GH975_02330): preprotein translocase subunit SecG [K03075]
* secY (GH975_09775): preprotein translocase subunit SecY [K03076]
* yajC (GH975_03630): preprotein translocase subunit YajC [K03210]
* secA (GH975_10290): preprotein translocase subunit SecA [K03070; EC 7.4.2.8]
* ftsY (GH975_01055): signal recognition particle-docking protein FtsY [K03110]
* secB (GH975_11860): protein-export chaperone SecB [K03071]
* GH975_09500: signal recognition particle protein [K03106; EC 3.6.5.4]

This pathway is Quorum sensing - Litorivicinus lipolyticus.
KEGG pathway llp02024
Class: Cellular Processes > Cellular community - prokaryotes

Quorum sensing (QS) is a regulatory system that allows bacteria to share information about cell density and adjust gene expression accordingly. All QS bacteria produce and release chemical signal molecules called autoinducers (AIs) that increase in concentration as a function of cell density. The most commonly studied AIs belong to one of the following three categories: acylated homoserine lactones, also referred to as AI-1, used by Gram-negative bacteria; peptide signals, used by Gram-positive bacteria; and AI-2, used by both Gram-negative and Gram-positive bacteria. QS can be divided into at least 4 steps: production of AIs by the bacterial cell; release of AIs, either actively or passively, into the surrounding environment; recognition of AIs by specific receptors; and leading to changes in gene regulation once they exceed a threshold concentration. The processes controlled by QS include virulence, competence, conjugation, antibiotic production, motility, sporulation, and biofilm formation.
